# Carbon fixation in photosynthetic organisms - Paraperibacillus esterisolvens
KEGG pathway pest00710
Organism: Paraperibacillus esterisolvens (Prokaryotes > Bacteria > Bacilli > Paraperibacillus)
Genes are placed on KEGG's reference pathway by orthology. The organism may not use every step.
Only part of this genome's gene assignments is listed here.
Class: Metabolism > Energy metabolism

Reductive pentose phosphate cycle (Calvin cycle) (module M00165, partly present)
1. CO2 + D-Ribulose 1,5-bisphosphate => 3-Phospho-D-glycerate. Reaction R00024.
2. 3-Phospho-D-glycerate => 3-Phospho-D-glyceroyl phosphate. Reaction R01512.
3. 3-Phospho-D-glyceroyl phosphate => D-Glyceraldehyde 3-phosphate. D-Glyceraldehyde 3-phosphate + Orthophosphate + NAD+ <=> 3-Phospho-D-glyceroyl phosphate + NADH + H+ (R01061, EC 1.2.1.12). Catalysed by glyceraldehyde 3-phosphate dehydrogenase (phosphorylating): gap (V1501_18325).
4. D-Glyceraldehyde 3-phosphate <=> Glycerone phosphate (R01015, EC 5.3.1.1). Catalysed by triosephosphate isomerase (TIM): tpiA (V1501_18315).
5. D-Glyceraldehyde 3-phosphate + Glycerone phosphate => D-Fructose 1,6-bisphosphate. Reaction R01068.
6. D-Fructose 1,6-bisphosphate => D-Fructose 6-phosphate. D-Fructose 1,6-bisphosphate + H2O <=> D-Fructose 6-phosphate + Orthophosphate (R00762, EC 3.1.3.11). Catalysed by fructose-1,6-bisphosphatase II: glpX (V1501_20480).
7. D-Fructose 6-phosphate + D-Glyceraldehyde 3-phosphate <=> D-Erythrose 4-phosphate + D-Xylulose 5-phosphate (R01067, EC 2.2.1.1). Catalysed by transketolase: tkt (V1501_07985).
8. D-Erythrose 4-phosphate + Glycerone phosphate => Sedoheptulose 1,7-bisphosphate. Reaction R01829.
9. From the product of step 7: D-Erythrose 4-phosphate + D-Fructose 6-phosphate => Sedoheptulose 7-phosphate + D-Glyceraldehyde 3-phosphate. Sedoheptulose 7-phosphate + D-Glyceraldehyde 3-phosphate <=> D-Erythrose 4-phosphate + D-Fructose 6-phosphate (R08575, EC 2.2.1.2). Catalysed by transaldolase: fsa (V1501_20490).
10. From the product of step 8: Sedoheptulose 1,7-bisphosphate => Sedoheptulose 7-phosphate. Reaction R01845.
11. Sedoheptulose 7-phosphate + D-Glyceraldehyde 3-phosphate <=> D-Ribose 5-phosphate + D-Xylulose 5-phosphate (R01641, EC 2.2.1.1). Catalysed by transketolase: tkt.
12. D-Ribose 5-phosphate <=> D-Ribulose 5-phosphate (R01056, EC 5.3.1.6). Catalysed by ribose 5-phosphate isomerase A: rpiA (V1501_11220); ribose 5-phosphate isomerase B: rpiB (V1501_20415).
13. From the product of step 11: D-Xylulose 5-phosphate => D-Ribulose 5-phosphate. D-Ribulose 5-phosphate <=> D-Xylulose 5-phosphate (R01529, EC 5.1.3.1). Catalysed by ribulose-phosphate 3-epimerase: rpe (V1501_07125).
14. D-Ribulose 5-phosphate => D-Ribulose 1,5-bisphosphate. Reaction R01523.

Further reactions
  Oxaloacetate => (S)-Malate. (S)-Malate + NAD+ <=> Oxaloacetate + NADH + H+ (R00342, EC 1.1.1.37). Catalysed by malate dehydrogenase: mdh (V1501_16300).
  Oxaloacetate => Phosphoenolpyruvate. ATP + Oxaloacetate <=> ADP + Phosphoenolpyruvate + CO2 (R00341, EC 4.1.1.49). Catalysed by phosphoenolpyruvate carboxykinase (ATP): pckA (V1501_16925).
